EMBL GEMs Lactobacillus odoratitofui DSM 19909 JCM 15043: Alanine and Aspartate Metabolism
Organism: Lactobacillus odoratitofui DSM 19909 JCM 15043
6 reactions and 9 genes.
The model file names no subsystems; reactions are grouped by the subsystem or pathway that their identifiers have in BiGG, VMH, KEGG or MetaCyc, so a group may be only a fragment of its pathway.

- L-Alanine <=> D-Alanine in the cytosol. Alanine racemase (EC 5.1.1.1), encoded by WP_056946569.1.
- 2-Oxoglutarate + L-Alanine <=> L-Glutamate + Pyruvate in the cytosol. L-alanine transaminase (EC 2.6.1.2), encoded by WP_056947509.1.
- 2-Oxoglutarate + L-Aspartate <=> L-Glutamate + Oxaloacetate in the cytosol. Aspartate transaminase (EC 2.6.1.1), encoded by WP_056947842.1 or WP_056948425.1 or WP_082603202.1.
- 4-Phospho-L-aspartate + H+ + Nicotinamide adenine dinucleotide phosphate - reduced => L-Aspartate 4-semialdehyde + Nicotinamide adenine dinucleotide phosphate + Phosphate in the cytosol. Aspartate semialdehyde dehydrogenase  irreversible (EC 1.2.1.11), encoded by WP_056946287.1.
- L-Aspartate + ATP + L-Glutamine + H2O => AMP + L-Asparagine + L-Glutamate + H+ + Diphosphate in the cytosol. Asparagine synthase (glutamine-hydrolysing) (EC 6.3.5.4), encoded by WP_054699644.1 or WP_056947595.1.
- L-Aspartate + ATP + Ammonium => AMP + L-Asparagine + H+ + Diphosphate in the cytosol. Asparagine synthetase (EC 6.3.1.1), encoded by WP_056946940.1.

Genes: WP_056946569.1, WP_056947509.1, WP_056946287.1, WP_054699644.1, WP_056947595.1, WP_056946940.1, WP_056947842.1, WP_056948425.1, WP_082603202.1